Organism: Fusarium mundagurra. Proteins placed by automatic annotation (unreviewed entries).

Other members. Genes: FMUND_14980 (A0A8H5XS38), FMUND_10826 (A0A8H5YAN0), FMUND_10057 (A0A8H5YC85), FMUND_8478 (A0A8H5YHY2), FMUND_5248 (A0A8H5YTM3), FMUND_5210 (A0A8H5YU27), FMUND_4158 (A0A8H5YZE9), FMUND_2566 (A0A8H5Z2G1), FMUND_2846 (A0A8H5Z3U7), FMUND_1270 (A0A8H5Z4W9), FMUND_182 (A0A8H5Z6K0), FMUND_13660 (A0A8H6D437), FMUND_10261 (A0A8H6D9H4), FMUND_2756 (A0A8H6DPA4), FMUND_132 (A0A8H6DPK1), FMUND_864 (A0A8H6DR02)

Pathway: cellulose degradation (glycan metabolism) in Fusarium mundagurra.
